Organism: Gemmata obscuriglobus. Proteins placed by automatic annotation (unreviewed entries).

Sub-pathway: protein N(6)-(lipoyl)lysine from octanoyl-[acyl-carrier-protein]
Step 1 of 2: lipoyl(octanoyl) transferase (EC 2.3.1.181). Genes: C1280_15985 (A0A2Z3HAV6)
  octanoyl-[ACP] + L-lysyl-[protein] = N(6)-octanoyl-L-lysyl-[protein] + holo-[ACP] + H(+) [RHEA:17665]
Step 2 of 2: lipoyl synthase (EC 2.8.1.8). Genes: lipA (C1280_15980, A0A2Z3GVB6)
  [[Fe-S] cluster scaffold protein carrying a second [4Fe-4S](2+) cluster] + N(6)-octanoyl-L-lysyl-[protein] + 2 oxidized [2Fe-2S]-[ferredoxin] + 2 S-adenosyl-L-methionine + 4 H(+) = [[Fe-S] cluster scaffold protein] + N(6)-[(R)-dihydrolipoyl]-L-lysyl-[protein] + 4 Fe(3+) + 2 hydrogen sulfide + 2 5'-deoxyadenosine + 2 L-methionine + 2 reduced [2Fe-2S]-[ferredoxin] [RHEA:16585]

Pathway: protein lipoylation via endogenous pathway (protein modification) in Gemmata obscuriglobus.
